Organism: Anaerocolumna aminovalerica. Proteins placed by automatic annotation (unreviewed entries).

Sub-pathway: acetyl-CoA from acetate
Step 1 of 2: acetate kinase (EC 2.7.2.1). Genes: ackA (SAMN04489757_12713, A0A1I5H977)
  acetate + ATP = acetyl phosphate + ADP [RHEA:11352]

Pathway: acetyl-CoA biosynthesis (metabolic intermediate biosynthesis) in Anaerocolumna aminovalerica.
